Multi-process regulation > RAM (Regulation of Ace2 and Morphogenesis) signalling > scaffold component (FRY)
Beta vulgaris subsp. vulgaris, MapMan bin assignment (MapMan store resource 534)

Identifier: 27.12.5
Parent bin: Multi-process regulation > RAM (Regulation of Ace2 and Morphogenesis) signalling

Genes assigned to this bin (1):
- bv6_143220_qqey
